A KEGG organism pathway
Organism: Acyrthosiphon pisum (pea aphid) (Eukaryotes > Animals > Insects > other Insecta)
Derived from the reference map by orthology, which does not show that the pathway is active here.

## Reaction sequence 1 (genes listed for only part of it)
Step 1: 4-Hydroxybenzoate + all-trans-Polyprenyl diphosphate => 4-Hydroxy-3-polyprenylbenzoate. all-trans-Polyprenyl diphosphate + 4-Hydroxybenzoate <=> 4-Hydroxy-3-polyprenylbenzoate + Diphosphate (R05000, EC 2.5.1.39). Catalysed by 4-hydroxybenzoate polyprenyltransferase: Coq2 (100166021).
Step 2: 4-Hydroxy-3-polyprenylbenzoate => 3,4-Dihydroxy-5-polyprenylbenzoate. 4-Hydroxy-3-polyprenylbenzoate + 2 Reduced [2Fe-2S] ferredoxin + Oxygen + 2 H+ <=> 3,4-Dihydroxy-5-polyprenylbenzoate + 2 Oxidized [2Fe-2S] ferredoxin + H2O (R08770, EC 1.14.15.45). Catalysed by 4-hydroxy-3-polyprenylbenzoate 5-hydroxylase / 2-methoxy-6-polyprenylphenol 4-hydroxylase: 100165758, 100574105.
Step 3: 3,4-Dihydroxy-5-polyprenylbenzoate => 3-Methoxy-4-hydroxy-5-polyprenylbenzoate. 3,4-Dihydroxy-5-polyprenylbenzoate + S-Adenosyl-L-methionine <=> 3-Methoxy-4-hydroxy-5-polyprenylbenzoate + S-Adenosyl-L-homocysteine (R08771, EC 2.1.1.114). Catalysed by polyprenyldihydroxybenzoate methyltransferase / 3-demethylubiquinol 3-O-methyltransferase: Coq3 (100165711).
Step 4: 3-Methoxy-4-hydroxy-5-polyprenylbenzoate => 2-Polyprenyl-6-methoxyphenol. 3-Methoxy-4-hydroxy-5-polyprenylbenzoate <=> 2-Polyprenyl-6-methoxyphenol + CO2 (R08772, EC 4.1.1.130). Catalysed by 4-hydroxy-3-methoxy-5-polyprenylbenzoate decarboxylase: Coq4 (100160664).
Step 5: 2-Polyprenyl-6-methoxyphenol => 2-Methoxy-6-all-trans-polyprenyl-1,4-benzoquinol. 2-Polyprenyl-6-methoxyphenol + 2 Reduced [2Fe-2S] ferredoxin + Oxygen + 2 H+ <=> 2-Methoxy-6-all-trans-polyprenyl-1,4-benzoquinol + 2 Oxidized [2Fe-2S] ferredoxin + H2O (R13426, EC 1.14.15.46). Catalysed by 4-hydroxy-3-polyprenylbenzoate 5-hydroxylase / 2-methoxy-6-polyprenylphenol 4-hydroxylase: 100165758, 100574105.
Step 6: 2-Methoxy-6-all-trans-polyprenyl-1,4-benzoquinol => 5-Methoxy-2-methyl-3-(all-trans-polyprenyl)benzene-1,4-diol. S-Adenosyl-L-methionine + 2-Methoxy-6-all-trans-polyprenyl-1,4-benzoquinol <=> S-Adenosyl-L-homocysteine + 5-Methoxy-2-methyl-3-(all-trans-polyprenyl)benzene-1,4-diol (R09737, EC 2.1.1.201). Catalysed by 2-methoxy-6-polyprenyl-1,4-benzoquinol methylase: Coq5 (100163980).
Step 7: 5-Methoxy-2-methyl-3-(all-trans-polyprenyl)benzene-1,4-diol <=> 2-Polyprenyl-3-methyl-6-methoxy-1,4-benzoquinone. Reaction R13456. No gene is listed for this step.
Step 8: 2-Polyprenyl-3-methyl-6-methoxy-1,4-benzoquinone => 2-Polyprenyl-3-methyl-5-hydroxy-6-methoxy-1,4-benzoquinone. 2-Polyprenyl-3-methyl-6-methoxy-1,4-benzoquinone + NADH + Oxygen <=> 2-Polyprenyl-3-methyl-5-hydroxy-6-methoxy-1,4-benzoquinone + NAD+ + H2O (R13408, EC 1.14.13.253). Catalysed by 3-demethoxyubiquinone 3-hydroxylase (NADH): Coq7 (100161974).
Step 9: 2-Polyprenyl-3-methyl-5-hydroxy-6-methoxy-1,4-benzoquinone <=> Ubiquinone. 2-Polyprenyl-3-methyl-5-hydroxy-6-methoxy-1,4-benzoquinone + S-Adenosyl-L-methionine <=> Ubiquinone + S-Adenosyl-L-homocysteine (R08781, EC 2.1.1.64). Catalysed by polyprenyldihydroxybenzoate methyltransferase / 3-demethylubiquinol 3-O-methyltransferase: Coq3.

## Further reactions
- 5-Methoxy-2-methyl-3-(all-trans-polyprenyl)benzene-1,4-diol => 3-Demethylubiquinol. 5-Methoxy-2-methyl-3-(all-trans-polyprenyl)benzene-1,4-diol + Reduced acceptor + Oxygen <=> 3-Demethylubiquinol + Acceptor + H2O (R12067, EC 1.14.99.60). Catalysed by 3-demethoxyubiquinol 3-hydroxylase: Coq7.
- Phylloquinol => Vitamin K1 epoxide. Gla protein + Vitamin K1 epoxide + H2O <=> Gla protein precursor + Phylloquinol + CO2 + Oxygen (R05144, EC 4.1.1.90). Catalysed by vitamin K-dependent gamma-carboxylase: GC (100161672).
- Vitamin K1 epoxide => Phylloquinone. Phylloquinone + Oxidized dithiothreitol + H2O <=> Vitamin K1 epoxide + Dithiothreitol (R03511, EC 1.17.4.4). Catalysed by vitamin-K-epoxide reductase (warfarin-sensitive): 100573656, 103309105.
- Links 2-Polyprenyl-3-methyl-6-methoxy-1,4-benzoquinone and 2-Polyprenyl-3-methyl-5-hydroxy-6-methoxy-1,4-benzoquinone. 2-Polyprenyl-3-methyl-6-methoxy-1,4-benzoquinone + Reduced acceptor + Oxygen <=> 2-Polyprenyl-3-methyl-5-hydroxy-6-methoxy-1,4-benzoquinone + Acceptor + H2O (R08775, EC 1.14.13.-). Catalysed by 3-demethoxyubiquinol 3-hydroxylase: Coq7.
- Menaquinol => 2,3-Epoxymenaquinone. 2,3-Epoxymenaquinone + Gla protein + H2O <=> Menaquinol + Gla protein precursor + CO2 + Oxygen (R09991, EC 4.1.1.90). Catalysed by vitamin K-dependent gamma-carboxylase: GC.
- 2,3-Epoxymenaquinone => Menaquinone. 2,3-Epoxymenaquinone + Dithiothreitol <=> Menaquinone + Oxidized dithiothreitol + H2O (R09992, EC 1.17.4.4). Catalysed by vitamin-K-epoxide reductase (warfarin-sensitive): 100573656, 103309105.
- 4-Coumarate => p-Coumaroyl-CoA. ATP + 4-Coumarate + CoA <=> AMP + Diphosphate + p-Coumaroyl-CoA (R01616, EC 6.2.1.12). Catalysed by 4-coumarate--CoA ligase: pdgy (100159841), 100166560, 100167159, 100167475, 103309505.
- 2-Hexaprenyl-3-methyl-5-hydroxy-6-methoxy-1,4-benzoquinone => Ubiquinone. 2-Hexaprenyl-3-methyl-5-hydroxy-6-methoxy-1,4-benzoquinone + S-Adenosyl-L-methionine <=> Ubiquinone-6 + S-Adenosyl-L-homocysteine (R02175, EC 2.1.1.64). Catalysed by polyprenyldihydroxybenzoate methyltransferase / 3-demethylubiquinol 3-O-methyltransferase: Coq3.
- S-Adenosyl-L-methionine + 3-Demethylubiquinone-9 <=> S-Adenosyl-L-homocysteine + Ubiquinone-9 (R07235, EC 2.1.1.64). Catalysed by polyprenyldihydroxybenzoate methyltransferase / 3-demethylubiquinol 3-O-methyltransferase: Coq3.
- 2-Polyprenyl-6-methoxyphenol + Oxygen <=> 2-Polyprenyl-6-methoxy-1,4-benzoquinone + H2O (R08773, EC 1.14.13.-). Catalysed by 4-hydroxy-3-polyprenylbenzoate 5-hydroxylase / 2-methoxy-6-polyprenylphenol 4-hydroxylase: 100165758, 100574105.
- 2-Polyprenyl-6-methoxy-1,4-benzoquinone + S-Adenosyl-L-methionine <=> 2-Polyprenyl-3-methyl-6-methoxy-1,4-benzoquinone + S-Adenosyl-L-homocysteine (R08774). Catalysed by 2-methoxy-6-polyprenyl-1,4-benzoquinol methylase: Coq5.

The pathway described above: Ubiquinone and other terpenoid-quinone biosynthesis - Acyrthosiphon pisum (pea aphid)
KEGG pathway api00130
Class: Metabolism > Metabolism of cofactors and vitamins

Ubiquinone (UQ), also called coenzyme Q, and plastoquinone (PQ) are electron carriers in oxidative phosphorylation and photosynthesis, respectively. The quinoid nucleus of ubiquinone is derived from the shikimate pathway; 4-hydroxybenzoate is directly formed from chorismate in bacteria, while it can be formed from either chorismate or tyrosine in yeast. The following biosynthesis of terpenoid moiety involves reactions of prenylation, decarboxylation, and three hydroxylations alternating with three methylations. The order of these reactions are somewhat different between bacteria and yeast. Phylloquinone (vitamin K1), menaquinone (vitamin K2), and tocopherol (vitamin E) are fat-soluble vitamins. Phylloquinone is a compound present in all photosynthetic plants serving as a cofactor for photosystem I-mediated electron transport. Menaquinone is an obligatory component of the electron-transfer pathway in bacteria.

## Modules complete in this genome
- Ubiquinone biosynthesis, eukaryotes, 4-hydroxybenzoate + polyprenyl-PP => ubiquinone (M00128)
